A KEGG organism pathway
Organism: Arthrobacter sunyaminii (Prokaryotes > Bacteria > Actinomycetota > Arthrobacter)
The steps and any description are KEGG's general ones. This genome's genes are matched to them by orthology.

[Genes]
* KG104_00230: Ku protein [K10979]
* KG104_00265: ATP-dependent DNA ligase [K01971; EC 6.5.1.1]

The pathway described above: Non-homologous end-joining - Arthrobacter sunyaminii
KEGG pathway asun03450
Class: Genetic Information Processing > Replication and repair
